Glyoxylate Metabolism in Sinomonas atrocyanea KCTC 3377
Subsystem of EMBL GEMs Sinomonas atrocyanea KCTC 3377, a genome-scale metabolic model of Sinomonas atrocyanea KCTC 3377. It holds 4 reactions and 5 genes.
The model file names no subsystems; reactions are grouped by the subsystem or pathway that their identifiers have in BiGG, VMH, KEGG or MetaCyc, so a group may be only a fragment of its pathway.

1. Glyoxalate carboligase, EC 4.1.1.47
   2 Glyoxylate + H+ -> 2-Hydroxy-3-oxopropanoate + CO2  (cytosol)
   Genes: WP_066500202.1

2. Glycerate kinase, EC 2.7.1.31
   ATP + (R)-Glycerate -> 3-Phospho-D-glycerate + ADP + H+  (cytosol)
   Genes: WP_066494489.1 or WP_066500205.1

3. Glycolate dehydrogenase (NAD), EC 1.1.1.79
   Glyoxylate + H+ + NADH -> Glycolate + NAD+  (cytosol)
   Genes: WP_066499936.1 or WP_084249346.1

4. Glycolate dehydrogenase (NADP), EC 1.1.1.79
   Glyoxylate + H+ + NADPH -> Glycolate + NADP+  (cytosol)
   Genes: WP_066499936.1

Genes: WP_066500202.1, WP_066494489.1, WP_066500205.1, WP_066499936.1, WP_084249346.1